(R)-mevalonate degradation in Bdellovibrio bacteriovorus

Class: Metabolic intermediate metabolism. Proteins placed by automatic annotation (unreviewed entries).

Sub-pathway: (S)-3-hydroxy-3-methylglutaryl-CoA from (R)-mevalonate
Step 1 of 1: hydroxymethylglutaryl-CoA reductase (EC 1.1.1.88). Genes: AZI86_11585 (A0A150WM18)
  (R)-mevalonate + 2 NAD(+) + CoA = (3S)-3-hydroxy-3-methylglutaryl-CoA + 2 NADH + 2 H(+) [RHEA:14833]
